Protein lipoylation via endogenous pathway in Kangiella spongicola

Class: Protein modification. Proteins placed by automatic annotation (unreviewed entries).

Sub-pathway: protein N(6)-(lipoyl)lysine from octanoyl-[acyl-carrier-protein]
Step 1 of 2: lipoyl(octanoyl) transferase (EC 2.3.1.181). Genes: lipB (DL796_05335, A0A318D6T8)
  octanoyl-[ACP] + L-lysyl-[protein] = N(6)-octanoyl-L-lysyl-[protein] + holo-[ACP] + H(+) [RHEA:17665]
Step 2 of 2: lipoyl synthase (EC 2.8.1.8). Genes: lipA (DL796_05340, A0A318DCI7)
  [[Fe-S] cluster scaffold protein carrying a second [4Fe-4S](2+) cluster] + N(6)-octanoyl-L-lysyl-[protein] + 2 oxidized [2Fe-2S]-[ferredoxin] + 2 S-adenosyl-L-methionine + 4 H(+) = [[Fe-S] cluster scaffold protein] + N(6)-[(R)-dihydrolipoyl]-L-lysyl-[protein] + 4 Fe(3+) + 2 hydrogen sulfide + 2 5'-deoxyadenosine + 2 L-methionine + 2 reduced [2Fe-2S]-[ferredoxin] [RHEA:16585]
